Organism: Helicobacter enhydrae. Proteins placed by automatic annotation (unreviewed entries).

Member: cytochrome-c oxidase (EC 7.1.1.9). Genes: BBW65_04515 (A0A1B1U5S9)
  4 Fe(II)-[cytochrome c] + O2 + 8 H(+)(in) = 4 Fe(III)-[cytochrome c] + 2 H2O + 4 H(+)(out) [RHEA:11436]
Other members. Genes: BBW65_04500 (A0A1B1U5Y7)

Pathway: oxidative phosphorylation (energy metabolism) in Helicobacter enhydrae.
